Tyrosine metabolism - Fontisphaera persica
KEGG pathway fpes00350
Organism: Fontisphaera persica (Prokaryotes > Bacteria > Verrucomicrobiota > Fontisphaera)
Genes are placed on KEGG's reference pathway by orthology. The organism may not use every step.
Class: Metabolism > Amino acid metabolism

## Reactions
- L-Tyrosine <=> 3-(4-Hydroxyphenyl)pyruvate. L-Tyrosine + 2-Oxoglutarate <=> 3-(4-Hydroxyphenyl)pyruvate + L-Glutamate (R00734, EC 2.6.1.1, 2.6.1.9). Catalysed by aspartate aminotransferase: NXS98_13680; histidinol-phosphate aminotransferase: hisC (NXS98_05770), hisC (NXS98_08805).
